Lipoprotein biosynthesis (N-acyl transfer) in Mycobacterium nebraskense

Class: Protein modification. Proteins placed by automatic annotation (unreviewed entries).

Member: apolipoprotein N-acyltransferase (EC 2.3.1.269). Genes: lnt (AWC17_19975, A0A1X1YTC0), lnt (AWC17_02750, A0A1X1ZNY0)
  N-terminal S-1,2-diacyl-sn-glyceryl-L-cysteinyl-[lipoprotein] + a glycerophospholipid = N-acyl-S-1,2-diacyl-sn-glyceryl-L-cysteinyl-[lipoprotein] + a 2-acyl-sn-glycero-3-phospholipid + H(+) [RHEA:48228]
